EMBL GEMs Staphylococcus gallinarum DSM 20610: Oxidative Phosphorylation
Organism: Staphylococcus gallinarum DSM 20610
18 reactions and 22 genes.
The model file names no subsystems; reactions are grouped by the subsystem or pathway that their identifiers have in BiGG, VMH, KEGG or MetaCyc, so a group may be only a fragment of its pathway.

1. Glycerol-3-phosphate dehydrogenase (ubiquinone-8)
   Glycerol 3-phosphate + Ubiquinone-8 -> Dihydroxyacetone phosphate + Ubiquinol-8  (cytosol)
   Genes: JN168_RS07735

2. NADH dehydrogenase (ubiquinone-8 )
   H+ + NADH + Ubiquinone-8 -> NAD+ + Ubiquinol-8  (cytosol)
   Genes: WP_042737628.1 and WP_042737688.1 and JN168_RS11230 and WP_042739765.1 and JN168_RS09745 and WP_042739779.1

3. NADPH Quinone Reductase (Ubiquinone-8)
   H+ + NADPH + Ubiquinone-8 -> NADP+ + Ubiquinol-8  (cytosol)
   Genes: WP_042739060.1 or JN168_RS02090

4. Nitrate reductase (Ubiquinol-8)
   2 H+ [cytosol] + Nitrate [cytosol] + Ubiquinol-8 [cytosol] -> H2O [cytosol] + Nitrite [cytosol] + Ubiquinone-8 [cytosol] + 2 H+ [extracellular space]
   Genes: WP_042739277.1 and WP_042739278.1 and WP_042739279.1 and narI

5. Pyruvate oxidase
   H2O + Pyruvate + Ubiquinone-8 -> Acetate + CO2 + Ubiquinol-8  (cytosol)
   Genes: JN168_RS01905

6. QRr
   H+ + NADPH + Ubiquinone -> NADP+ + Ubiquinol  (cytosol)
   Genes: WP_042737700.1

7. Succinate dehyrdogenase
   FADH2 + Ubiquinone-8 -> FAD + Ubiquinol-8  (cytosol)
   Genes: sdhB and sdhA and JN168_RS08480

8. Thioredoxin reductase (NADPH), EC 1.8.1.9
   H+ + NADPH + Oxidized thioredoxin -> NADP+ + Reduced thioredoxin  (cytosol)
   Genes: WP_042737602.1 or trxB or WP_042739305.1 or JN168_RS09920

9. Glycerol-3-phosphate dehydrogenase (menaquinone-8)
   Glycerol 3-phosphate + Menaquinone 8 -> Dihydroxyacetone phosphate + Menaquinol 8  (cytosol)
   Genes: JN168_RS07735

10. Nitrate reductase (Menaquinol-8)
   2 H+ [cytosol] + Menaquinol 8 [cytosol] + Nitrate [cytosol] -> H2O [cytosol] + Menaquinone 8 [cytosol] + Nitrite [cytosol] + 2 H+ [extracellular space]
   Genes: WP_042739277.1 and WP_042739278.1 and WP_042739279.1 and narI

11. NADH dehydrogenase (menaquinone-8 & 0 protons)
   H+ + Menaquinone 8 + NADH -> Menaquinol 8 + NAD+  (cytosol)
   Genes: WP_042737628.1 and WP_042737688.1 and JN168_RS11230 and WP_042739765.1 and JN168_RS09745 and WP_042739779.1

12. NADH dehydrogenase (menaquinone-8 & 2 protons), EC 1.6.5.3
   3 H+ [cytosol] + Menaquinone 8 [cytosol] + NADH [cytosol] -> Menaquinol 8 [cytosol] + NAD+ [cytosol] + 2 H+ [extracellular space]
   Genes: WP_042737628.1 and WP_042737688.1 and JN168_RS11230 and WP_042739765.1 and JN168_RS09745 and WP_042739779.1

13. NADPH Quinone Reductase (Menaquinone-8)
   H+ + Menaquinone 8 + NADPH -> Menaquinol 8 + NADP+  (cytosol)
   Genes: JN168_RS02090

14. Glycerol-3-phosphate dehydrogenase (demethylmenaquinone-8), EC 1.1.99.5
   2-Demethylmenaquinone 8 + Glycerol 3-phosphate -> 2-Demethylmenaquinol 8 + Dihydroxyacetone phosphate  (cytosol)
   Genes: JN168_RS07735

15. Trimethylamine N-oxide reductase (demethylmenaquinol 8)
   2-Demethylmenaquinol 8 [cytosol] + H+ [extracellular space] + Trimethylamine N-oxide [extracellular space] -> 2-Demethylmenaquinone 8 [cytosol] + H2O [extracellular space] + Trimethylamine [extracellular space]

16. NADH dehydrogenase (demethylmenaquinone-8 & 2.8 protons), EC 1.6.5.3
   2-Demethylmenaquinone 8 [cytosol] + 3.8 H+ [cytosol] + NADH [cytosol] -> 2-Demethylmenaquinol 8 [cytosol] + NAD+ [cytosol] + 2.8 H+ [extracellular space]
   Genes: WP_042737628.1 and WP_042737688.1 and JN168_RS11230 and WP_042739765.1 and JN168_RS09745 and WP_042739779.1

17. NADH dehydrogenase (demethylmenaquinone-8 & 0 protons)
   2-Demethylmenaquinone 8 + H+ + NADH -> 2-Demethylmenaquinol 8 + NAD+  (cytosol)
   Genes: WP_042737628.1 and WP_042737688.1 and JN168_RS11230 and WP_042739765.1 and JN168_RS09745 and WP_042739779.1

18. NADPH Quinone Reductase (2-Demethylmenaquinone-8)
   2-Demethylmenaquinone 8 + H+ + NADPH -> 2-Demethylmenaquinol 8 + NADP+  (cytosol)
   Genes: JN168_RS02090